One subsystem of AGORA2 Tetragenococcus koreensis NBRC 106072, a genome-scale metabolic model of Tetragenococcus koreensis NBRC 106072, version 2.01: 11 reactions and 14 genes.

1. D-Fructose 1-Phosphate D-Glyceraldehyde-3-Phosphate-Lyase, EC 4.1.2.13
   D-Fructose 1-phosphate <=> Dihydroxyacetone phosphate + D-Glyceraldehyde  (cytosol)
   Genes: Tetragenococcus_koreensis_NBRC_106072__.RAST.CDS.1744 or Tetragenococcus_koreensis_NBRC_106072__.RAST.CDS.1769 or Tetragenococcus_koreensis_NBRC_106072__.RAST.CDS.1654 or Tetragenococcus_koreensis_NBRC_106072__.RAST.CDS.1947

2. Rhamnulose-1-phosphate aldolase, EC 4.1.2.19
   L-Rhamnulose 1-phosphate <=> Dihydroxyacetone phosphate + (S)-lactaldehyde  (cytosol)
   Genes: Tetragenococcus_koreensis_NBRC_106072__.RAST.CDS.1647

3. Hexokinase (D-Mannose:ATP), EC 2.7.1.1, 2.7.1.7
   ATP + D-Mannose => ADP + H+ + D-Mannose 6-phosphate  (cytosol)

4. Mannose-6-Phosphate Isomerase, EC 5.3.1.8
   D-Mannose 6-phosphate <=> D-Fructose 6-phosphate  (cytosol)
   Genes: Tetragenococcus_koreensis_NBRC_106072__.RAST.CDS.658 or Tetragenococcus_koreensis_NBRC_106072__.RAST.CDS.2491

5. D-Fructose-6-phosphate D-erythrose-4-phosphate-lyase, EC 4.1.2.22
   D-Fructose 6-phosphate + phosphate => Acetyl phosphate + D-Erythrose 4-phosphate + H2O  (cytosol)
   Genes: Tetragenococcus_koreensis_NBRC_106072__.RAST.CDS.1835

6. mannitol-1-phosphate 5-dehydrogenase, EC 1.1.1.17
   D-Mannitol 1-phosphate + NAD+ <=> D-Fructose 6-phosphate + H+ + NADH  (cytosol)
   Genes: Tetragenococcus_koreensis_NBRC_106072__.RAST.CDS.1563

7. sorbitol-6-phosphate dehydrogenase, EC 1.1.1.140
   NAD+ + D-Sorbitol 6-phosphate <=> D-Fructose 6-phosphate + H+ + NADH  (cytosol)
   Genes: Tetragenococcus_koreensis_NBRC_106072__.RAST.CDS.2094

8. Phosphomannomutase, EC 5.4.2.8
   D-Mannose 1-phosphate <=> D-Mannose 6-phosphate  (cytosol)
   Genes: Tetragenococcus_koreensis_NBRC_106072__.RAST.CDS.1304

9. D-Sorbitol Dehydrogenase (D-Fructose Producing), EC 1.1.1.14, 1.1.1.15
   NAD+ + D-glucitol => D-Fructose + H+ + NADH  (cytosol)
   Genes: Tetragenococcus_koreensis_NBRC_106072__.RAST.CDS.1700

10. Hexokinase (D-Fructose:ATP), EC 2.7.1.1, 2.7.1.4
   ATP + D-Fructose => ADP + D-Fructose 6-phosphate + H+  (cytosol)
   Genes: Tetragenococcus_koreensis_NBRC_106072__.RAST.CDS.2039

11. xylose isomerase, EC 5.3.1.5
   D-glucose <=> D-Fructose  (cytosol)
   Genes: Tetragenococcus_koreensis_NBRC_106072__.RAST.CDS.1887

Genes: Tetragenococcus_koreensis_NBRC_106072__.RAST.CDS.1835, Tetragenococcus_koreensis_NBRC_106072__.RAST.CDS.1744, Tetragenococcus_koreensis_NBRC_106072__.RAST.CDS.1769, Tetragenococcus_koreensis_NBRC_106072__.RAST.CDS.1654, Tetragenococcus_koreensis_NBRC_106072__.RAST.CDS.1947, Tetragenococcus_koreensis_NBRC_106072__.RAST.CDS.2039, Tetragenococcus_koreensis_NBRC_106072__.RAST.CDS.1563, Tetragenococcus_koreensis_NBRC_106072__.RAST.CDS.658, Tetragenococcus_koreensis_NBRC_106072__.RAST.CDS.2491, Tetragenococcus_koreensis_NBRC_106072__.RAST.CDS.1304, Tetragenococcus_koreensis_NBRC_106072__.RAST.CDS.1647, Tetragenococcus_koreensis_NBRC_106072__.RAST.CDS.1700, Tetragenococcus_koreensis_NBRC_106072__.RAST.CDS.2094, Tetragenococcus_koreensis_NBRC_106072__.RAST.CDS.1887

Subsystem: Fructose and mannose metabolism